A KEGG organism pathway
Organism: Acidovorax radicis (Prokaryotes > Bacteria > Betaproteobacteria > Acidovorax)
Genes are placed on KEGG's reference pathway by orthology. The organism may not use every step.

[Genes]
  rpoB (KI609_02035): DNA-directed RNA polymerase subunit beta [K03043; EC 2.7.7.6]
  rpoC (KI609_02040): DNA-directed RNA polymerase subunit beta' [K03046; EC 2.7.7.6]
  rpoA (KI609_20465): DNA-directed RNA polymerase subunit alpha [K03040; EC 2.7.7.6]
  rpoZ (KI609_17920): DNA-directed RNA polymerase subunit omega [K03060; EC 2.7.7.6]

Name of this pathway: RNA polymerase - Acidovorax radicis
KEGG pathway arad03020
Class: Genetic Information Processing > Transcription
